Organism: Flavimobilis soli. Proteins placed by automatic annotation (unreviewed entries).

Member: apolipoprotein N-acyltransferase (EC 2.3.1.269). Genes: lnt (ATL41_0284, A0A2A9EBK5)
  N-terminal S-1,2-diacyl-sn-glyceryl-L-cysteinyl-[lipoprotein] + a glycerophospholipid = N-acyl-S-1,2-diacyl-sn-glyceryl-L-cysteinyl-[lipoprotein] + a 2-acyl-sn-glycero-3-phospholipid + H(+) [RHEA:48228]

Pathway: lipoprotein biosynthesis (N-acyl transfer) (protein modification) in Flavimobilis soli.
